MapMan bin: Protein modification > phosphorylation > TKL protein kinase superfamily > receptor-like protein kinase (RLCK-Os)
Species: Vanilla planifolia
Database: MapMan bin assignment (PLAZA 5.0)
Identifier: 18.4.1.45
Parent bin: Protein modification > phosphorylation > TKL protein kinase superfamily

Genes assigned to this bin (2):
- HPP92_017407
- HPP92_010768
